Pathway: Pentose phosphate pathway - Rhodospirillum rubrum ATCC 11170
KEGG pathway rru00030
Organism: Rhodospirillum rubrum ATCC 11170 (Prokaryotes > Bacteria > Alphaproteobacteria > Rhodospirillum)
Projected from a reference pathway through KEGG orthologs, so not all of it need apply to this organism.
Class: Metabolism > Carbohydrate metabolism

The pentose phosphate pathway is a process of glucose turnover that produces NADPH as reducing equivalents and pentoses as essential parts of nucleotides. There are two different phases in the pathway. One is irreversible oxidative phase in which glucose-6P is converted to ribulose-5P by oxidative decarboxylation, and NADPH is generated. The other is reversible non-oxidative phase in which phosphorylated sugars are interconverted to generate xylulose-5P, ribulose-5P, and ribose-5P. Phosphoribosyl pyrophosphate (PRPP) formed from ribose-5P is an activated compound used in the biosynthesis of histidine and purine/pyrimidine nucleotides. This pathway map also shows the Entner-Doudoroff pathway where 6-P-gluconate is dehydrated and then cleaved into pyruvate and glyceraldehyde-3P.

Pentose phosphate pathway, non-oxidative phase, fructose-6P => ribose-5P (module M00007, complete in this genome):
(1) D-Fructose 6-phosphate + D-Glyceraldehyde 3-phosphate <=> D-Erythrose 4-phosphate + D-Xylulose 5-phosphate (R01067, EC 2.2.1.1). Catalysed by transketolase: Rru_A0595, Rru_A2405.
(2) D-Erythrose 4-phosphate + D-Fructose 6-phosphate <=> Sedoheptulose 7-phosphate + D-Glyceraldehyde 3-phosphate. Sedoheptulose 7-phosphate + D-Glyceraldehyde 3-phosphate <=> D-Erythrose 4-phosphate + D-Fructose 6-phosphate (R08575, EC 2.2.1.2). Catalysed by transaldolase: Rru_A1357.
(3) Sedoheptulose 7-phosphate + D-Glyceraldehyde 3-phosphate <=> D-Ribose 5-phosphate + D-Xylulose 5-phosphate (R01641, EC 2.2.1.1). Catalysed by transketolase: Rru_A0595, Rru_A2405.
(4) D-Xylulose 5-phosphate <=> D-Ribulose 5-phosphate. D-Ribulose 5-phosphate <=> D-Xylulose 5-phosphate (R01529, EC 5.1.3.1). Catalysed by ribulose-phosphate 3-epimerase: Rru_A2402.
(5) D-Ribulose 5-phosphate <=> D-Ribose 5-phosphate. D-Ribose 5-phosphate <=> D-Ribulose 5-phosphate (R01056, EC 5.3.1.6). Catalysed by ribose 5-phosphate isomerase B: Rru_A1334, Rru_A1359, Rru_A1828.

Pentose phosphate pathway (Pentose phosphate cycle) (module M00004, partly present):
(1) beta-D-Glucose 6-phosphate => D-Glucono-1,5-lactone 6-phosphate. Reaction R02736 or R10907. No gene is listed for this step.
(2) D-Glucono-1,5-lactone 6-phosphate => 6-Phospho-D-gluconate. Reaction R02035. No gene is listed for this step.
(3) 6-Phospho-D-gluconate => D-Ribulose 5-phosphate. Reaction R01528 or R10221. No gene is listed for this step.
(4) D-Ribulose 5-phosphate <=> D-Xylulose 5-phosphate. Reaction R01529 (Rru_A2402), as in step 4 of module M00007.
(5) From the product of step 3: D-Ribulose 5-phosphate <=> D-Ribose 5-phosphate. Reaction R01056 (Rru_A1334, Rru_A1359, Rru_A1828), as in step 5 of module M00007.
(6) D-Ribose 5-phosphate + D-Xylulose 5-phosphate <=> Sedoheptulose 7-phosphate + D-Glyceraldehyde 3-phosphate. Reaction R01641 (Rru_A0595, Rru_A2405), as in step 3 of module M00007.
(7) Sedoheptulose 7-phosphate + D-Glyceraldehyde 3-phosphate <=> D-Erythrose 4-phosphate + D-Fructose 6-phosphate. Reaction R08575 (Rru_A1357), as in step 2 of module M00007.
(8) D-Erythrose 4-phosphate + D-Xylulose 5-phosphate <=> D-Fructose 6-phosphate + D-Glyceraldehyde 3-phosphate. Reaction R01067 (Rru_A0595, Rru_A2405), as in step 1 of module M00007.
(9) D-Fructose 6-phosphate <=> alpha-D-Glucose 6-phosphate. alpha-D-Glucose 6-phosphate <=> D-Fructose 6-phosphate (R13199, EC 5.3.1.9). Catalysed by glucose-6-phosphate isomerase: Rru_A2947.
(10) alpha-D-Glucose 6-phosphate <=> beta-D-Glucose 6-phosphate (R02739, EC 5.3.1.9). Catalysed by glucose-6-phosphate isomerase: Rru_A2947.

Formaldehyde assimilation, ribulose monophosphate pathway (module M00345, partly present):
(1) D-Ribulose 5-phosphate + Formaldehyde <=> D-arabino-Hex-3-ulose 6-phosphate. Reaction R05338. No gene is listed for this step.
(2) D-arabino-Hex-3-ulose 6-phosphate <=> D-Fructose 6-phosphate (R05339, EC 5.3.1.27). Catalysed by 6-phospho-3-hexuloisomerase: Rru_A1367.
(3) D-Fructose 6-phosphate => D-Fructose 1,6-bisphosphate. ATP + D-Fructose 6-phosphate <=> ADP + D-Fructose 1,6-bisphosphate (R00756, EC 2.7.1.11). Catalysed by ATP-dependent phosphofructokinase / diphosphate-dependent phosphofructokinase: Rru_A1047, Rru_A3407.
(4) D-Fructose 1,6-bisphosphate <=> D-Glyceraldehyde 3-phosphate. D-Fructose 1,6-bisphosphate <=> Glycerone phosphate + D-Glyceraldehyde 3-phosphate (R01068, EC 4.1.2.13). Catalysed by fructose-bisphosphate aldolase, class II: Rru_A0596; fructose-bisphosphate aldolase, class I: Rru_A1345, Rru_A2509.

Further reactions:
D-Ribose 5-phosphate <=> 5-Phospho-alpha-D-ribose 1-diphosphate. ATP + D-Ribose 5-phosphate <=> AMP + 5-Phospho-alpha-D-ribose 1-diphosphate (R01049, EC 2.7.6.1). Catalysed by ribose-phosphate pyrophosphokinase: Rru_A0645.
D-Glyceraldehyde => D-Glycerate. D-Glyceraldehyde + H2O + Oxidized ferredoxin <=> D-Glycerate + H+ + Reduced ferredoxin (R08571, EC 1.2.7.5). Catalysed by aldehyde:ferredoxin oxidoreductase: Rru_A0313.
D-Fructose 6-phosphate <=> D-Fructose 1,6-bisphosphate. Diphosphate + D-Fructose 6-phosphate <=> Orthophosphate + D-Fructose 1,6-bisphosphate (R00764, EC 2.7.1.90). Catalysed by ATP-dependent phosphofructokinase / diphosphate-dependent phosphofructokinase: Rru_A1047, Rru_A3407.
D-Fructose 1,6-bisphosphate => D-Fructose 6-phosphate. D-Fructose 1,6-bisphosphate + H2O <=> D-Fructose 6-phosphate + Orthophosphate (R00762, EC 3.1.3.11). Catalysed by fructose-1,6-bisphosphatase I / sedoheptulose-1,7-bisphosphatase: Rru_A2403; fructose-1,6-bisphosphatase II / sedoheptulose-1,7-bisphosphatase: Rru_A2409.
alpha-D-Glucose 6-phosphate <=> beta-D-Fructose 6-phosphate (R02740, EC 5.3.1.9). Catalysed by glucose-6-phosphate isomerase: Rru_A2947.
D-Glycerate => 2-Phospho-D-glycerate. D-Glycerate + ATP <=> 2-Phospho-D-glycerate + ADP (R08572, EC 2.7.1.165). Catalysed by glycerate 2-kinase: Rru_A2464.
alpha-D-Ribose 1-phosphate <=> D-Ribose 5-phosphate (R01057, EC 5.4.2.2). Catalysed by phosphoglucomutase: Rru_A2115.
2-Deoxy-D-ribose 5-phosphate <=> D-Glyceraldehyde 3-phosphate. 2-Deoxy-D-ribose 5-phosphate <=> D-Glyceraldehyde 3-phosphate + Acetaldehyde (R01066, EC 4.1.2.4). Catalysed by deoxyribose-phosphate aldolase: Rru_A2303.
Deoxyribose <=> 2-Deoxy-D-ribose 5-phosphate. 2-Deoxy-D-ribose 5-phosphate + ADP <=> Deoxyribose + ATP (R02750, EC 2.7.1.229). Catalysed by deoxyribokinase: Rru_A2297.

Modules complete in this genome:
PRPP biosynthesis, ribose-5P => PRPP (M00005)
Pentose phosphate pathway, non-oxidative phase, fructose-6P => ribose-5P (M00007)
